Organism: Sphingorhabdus pulchriflava. Proteins placed by automatic annotation (unreviewed entries).

Sub-pathway: 7,8-dihydrofolate from 2-amino-4-hydroxy-6-hydroxymethyl-7,8-dihydropteridine diphosphate and 4-aminobenzoate
Step 1 of 2: dihydropteroate synthase (EC 2.5.1.15). Genes: folP (DXH95_06315, A0A371BJW5)
  (7,8-dihydropterin-6-yl)methyl diphosphate + 4-aminobenzoate = 7,8-dihydropteroate + diphosphate [RHEA:19949]

Sub-pathway: 5,6,7,8-tetrahydrofolate from 7,8-dihydrofolate
Step 1 of 1: dihydrofolate reductase (EC 1.5.1.3). Genes: DXH95_12420 (A0A371B5C1)
  (6S)-5,6,7,8-tetrahydrofolate + NADP(+) = 7,8-dihydrofolate + NADPH + H(+) [RHEA:15009]

Not placed at a step:
Other members. Genes: folK (DXH95_04195, A0A371BGK0)

Pathway: tetrahydrofolate biosynthesis (cofactor biosynthesis) in Sphingorhabdus pulchriflava.
